Organism: Homo sapiens
Modification: phosphorylation
Evidence: text mining, prediction, high-throughput screens or automatic expansion of pathway diagrams; not curated as such by hand; the effect may be indirect

Proteins and sites reported downstream:
[this protein]: Thr219 [REACH, Sparser; PMID 20688183]

Upstream protein: NDEL1
Protein name: Nuclear distribution protein nudE-like 1